RNA biosynthesis > DNA-dependent RNA polymerase (Pol) complexes > Pol III catalytic components
Chara braunii, MapMan bin assignment (PLAZA 5.0)

Identifier: 15.1.3
Parent bin: RNA biosynthesis > DNA-dependent RNA polymerase (Pol) complexes
Child terms with annotated genes: RNA biosynthesis > DNA-dependent RNA polymerase (Pol) complexes > Pol III catalytic components > subunit 2 (1)

RNA biosynthesis > DNA-dependent RNA polymerase (Pol) complexes > Pol III catalytic components > subunit 2 (1):
CBR_g48573
